Glutathione biosynthesis in Hydra vulgaris

Class: Sulfur metabolism. Proteins placed by automatic annotation (unreviewed entries).

Sub-pathway: glutathione from L-cysteine and L-glutamate
Step 1 of 2: glutamate--cysteine ligase (EC 6.3.2.2). Genes: GCLC (T2MFL4)
  L-cysteine + L-glutamate + ATP = gamma-L-glutamyl-L-cysteine + ADP + phosphate + H(+) [RHEA:13285]
Step 2 of 2: glutathione synthase (EC 6.3.2.3). Genes: GSS (T2MFL3)
  gamma-L-glutamyl-L-cysteine + glycine + ATP = glutathione + ADP + phosphate + H(+) [RHEA:13557]

Not placed at a step:
Other members. Genes: GCLM (T2MF61)
